D-glycero-D-manno-heptose 7-phosphate biosynthesis in Alcanivorax profundi

Class: Carbohydrate biosynthesis. Proteins placed by automatic annotation (unreviewed entries).

Sub-pathway: D-glycero-alpha-D-manno-heptose 7-phosphate and D-glycero-beta-D-manno-heptose 7-phosphate from sedoheptulose 7-phosphate
Step 1 of 1: D-sedoheptulose-7-phosphate isomerase (EC 5.3.1.28). Genes: gmhA (D4A39_13440, A0A418XVQ3)
  2 D-sedoheptulose 7-phosphate = D-glycero-alpha-D-manno-heptose 7-phosphate + D-glycero-beta-D-manno-heptose 7-phosphate [RHEA:27489]
